Organism: Marininema halotolerans. Proteins placed by automatic annotation (unreviewed entries).

Sub-pathway: glycine from L-serine
Step 1 of 1: glycine hydroxymethyltransferase (EC 2.1.2.1). Genes: glyA (SAMN05444972_101329, A0A1I6P311)
  (6R)-5,10-methylene-5,6,7,8-tetrahydrofolate + glycine + H2O = (6S)-5,6,7,8-tetrahydrofolate + L-serine [RHEA:15481]

Pathway: glycine biosynthesis (amino-acid biosynthesis) in Marininema halotolerans.
